Valine, leucine and isoleucine degradation - Mycoplasmopsis gallopavonis
KEGG pathway mgal00280
Organism: Mycoplasmopsis gallopavonis (Prokaryotes > Bacteria > Mycoplasmatota > Mycoplasmopsis)
Genes are placed on KEGG's reference pathway by orthology. The organism may not use every step.
Class: Metabolism > Amino acid metabolism

## Reactions
* (S)-Methylmalonate semialdehyde => Methylmalonate. (S)-Methylmalonate semialdehyde + NAD+ + H2O <=> Methylmalonate + NADH + H+ (R03869, EC 1.2.1.3). Catalysed by aldehyde dehydrogenase (NAD+): calB (NCTC10186_00559).
